Aromatic Compounds Degradation, B Ketoadipate pathway in Rhodococcus zopfii NBRC 100606 JCM 9919
Subsystem of EMBL GEMs Rhodococcus zopfii NBRC 100606 JCM 9919, a genome-scale metabolic model of Rhodococcus zopfii NBRC 100606 JCM 9919. It holds 12 reactions and 15 genes.
The model file names no subsystems; reactions are grouped by the subsystem or pathway that their identifiers have in BiGG, VMH, KEGG or MetaCyc, so a group may be only a fragment of its pathway.

1. 4 hydroxybenzoate NADPHoxygen oxidoreductase  3 hydroxylating, EC 1.14.13.33
   4-Hydroxybenzoate + H+ + NADPH + O2 -> H2O + NADP+ + 3,4-Dihydroxybenzoate  (cytosol)
   Genes: WP_072810259.1

2. Protocatechuate 3 4 dioxygenase, EC 1.13.11.3
   O2 + 3,4-Dihydroxybenzoate -> 2 H+ + Cis,cis-Butadiene-1,2,4-tricarboxylate  (cytosol)
   Genes: WP_072810255.1 and WP_072810257.1

3. MUCCY kt, EC 5.5.1.2
   H+ + Cis,cis-Butadiene-1,2,4-tricarboxylate -> 4-Carboxymuconolactone  (cytosol)
   Genes: WP_072810254.1

4. 4CMLCL kt, EC 4.1.1.44
   H+ + 4-Carboxymuconolactone -> CO2 + 5-Oxo-4,5-dihydrofuran-2-acetate  (cytosol)
   Genes: WP_068158571.1

5. Mucolactone isomerase, EC 5.3.3.4
   Mucolactone <-> 5-Oxo-4,5-dihydrofuran-2-acetate  (cytosol)
   Genes: WP_072814782.1

6. 3-oxoadipate enol-lactone hydrolase, EC 3.1.1.24
   H2O + 5-Oxo-4,5-dihydrofuran-2-acetate -> H+ + 3-Oxoadipate  (cytosol)
   Genes: WP_072810252.1 or WP_083583660.1

7. 3-oxoadipate CoA-transferase, EC 2.8.3.6
   Succinyl-CoA + 3-Oxoadipate -> 3-Oxoadipyl-CoA + Succinate  (cytosol)

8. Benzoate 1,2-dioxygenase, EC 1.14.12.10
   H+ + NADH + O2 + Benzoate -> NAD+ + Cis-1,2-Dihydroxycyclohexa-3,5-diene-1-carboxylate  (cytosol)
   Genes: (WP_072814796.1 and WP_072814797.1) or (WP_072814795.1 and WP_072814796.1 and WP_072814797.1)

9. 1,2-dihydrodihydroxybenzoate dehydrogenase, EC 1.3.1.25
   NAD+ + Cis-1,2-Dihydroxycyclohexa-3,5-diene-1-carboxylate -> CO2 + NADH + Catechol  (cytosol)
   Genes: WP_072814798.1

10. Catechol 1,2-dioxygenase;, EC 1.13.11.1
   O2 + Catechol -> 2 H+ + Cis,cis-Muconate  (cytosol)
   Genes: WP_072814784.1

11. Muconate cycloisomerase, EC 5.5.1.1
   H+ + Cis,cis-Muconate <-> Mucolactone  (cytosol)
   Genes: WP_072814783.1

12. Dehydroshikimate dehydratase, EC 4.2.1.118
   3-Dehydroshikimate -> H2O + 3,4-Dihydroxybenzoate  (cytosol)
   Genes: WP_072808333.1

Genes: WP_068158571.1, WP_072810259.1, WP_072814796.1, WP_072814797.1, WP_072814795.1, WP_072814798.1, WP_072814784.1, WP_072808333.1, WP_072814783.1, WP_072810254.1, WP_072814782.1, WP_072810252.1, WP_083583660.1, WP_072810255.1, WP_072810257.1